Phosphatidylcholine biosynthesis in Komagataella phaffii CBS 7435

Class: Phospholipid metabolism. Proteins placed by automatic annotation (unreviewed entries).

Member: phosphatidylethanolamine N-methyltransferase (EC 2.1.1.17). Genes: CHO2 (PP7435_Chr1-0865, F2QN46)
  a 1,2-diacyl-sn-glycero-3-phosphoethanolamine + S-adenosyl-L-methionine = a 1,2-diacyl-sn-glycero-3-phospho-N-methylethanolamine + S-adenosyl-L-homocysteine + H(+) [RHEA:11164]
Member: phosphatidyl-N-methylethanolamine N-methyltransferase (EC 2.1.1.71). Genes: OPI3 (PP7435_Chr3-0319, F2QV61)
  a 1,2-diacyl-sn-glycero-3-phospho-N-methylethanolamine + S-adenosyl-L-methionine = a 1,2-diacyl-sn-glycero-3-phospho-N,N-dimethylethanolamine + S-adenosyl-L-homocysteine + H(+) [RHEA:32735]
  a 1,2-diacyl-sn-glycero-3-phospho-N,N-dimethylethanolamine + S-adenosyl-L-methionine = a 1,2-diacyl-sn-glycero-3-phosphocholine + S-adenosyl-L-homocysteine + H(+) [RHEA:32739]
